A KEGG organism pathway
Organism: Capricornis sumatraensis (Sumatran serow) (Eukaryotes > Animals > Mammals > Artiodactyla)
Genes are placed on KEGG's reference pathway by orthology. The organism may not use every step.

[Genes]
  HMOX1 (138078189): heme oxygenase 1 [K00510; EC 1.14.14.18]
  DNMT1 (138086033): DNA (cytosine-5)-methyltransferase 1 [K00558; EC 2.1.1.37]
  PIK3CB (138077632): phosphatidylinositol-4,5-bisphosphate 3-kinase catalytic subunit alpha/beta/delta [K00922; EC 2.7.1.153]
  PIK3CA (138078664): phosphatidylinositol-4,5-bisphosphate 3-kinase catalytic subunit alpha/beta/delta [K00922; EC 2.7.1.153]
  PIK3CD (138090579): phosphatidylinositol-4,5-bisphosphate 3-kinase catalytic subunit alpha/beta/delta [K00922; EC 2.7.1.153]
  PTEN (138070131): phosphatidylinositol-3,4,5-trisphosphate 3-phosphatase and dual-specificity protein phosphatase PTEN [K01110; EC 3.1.3.16, 3.1.3.48, 3.1.3.67]
  PLCG1 (138091662): phosphatidylinositol phospholipase C, gamma-1 [K01116; EC 3.1.4.11]
  PLAU (138087363): urokinase plasminogen activator [K01348; EC 3.4.21.73]
  GLS (138075320): glutaminase [K01425; EC 3.5.1.2]
  GLS2 (138078167): glutaminase [K01425; EC 3.5.1.2]
  APC (138074083): adenomatosis polyposis coli protein [K02085]
  APC2 (138086284): adenomatosis polyposis coli protein [K02085]
  CDK6 (138080151): cyclin-dependent kinase 6 [K02091; EC 2.7.11.22]
  BCL2 (138097671): apoptosis regulator Bcl-2 [K02161]
  CASP3 (138078050): caspase 3 [K02187; EC 3.4.22.56]
  FZD3 (138081116): frizzled 3 [K02329]
  MCL1 (138072882): myeloid leukemia cell differntiation protein MCL-1 [K02539]
  NFKB1 (138082416): nuclear factor NF-kappa-B p105 subunit [K02580]
  NOTCH1 (138081710): Notch 1 [K02599]
  PIK3R3 (138072990): phosphoinositide-3-kinase regulatory subunit alpha/beta/delta [K02649]
  PIK3R2 (138085299): phosphoinositide-3-kinase regulatory subunit alpha/beta/delta [K02649]
  PIK3R1 (138094606): phosphoinositide-3-kinase regulatory subunit alpha/beta/delta [K02649]
  PRKCA (138084383): classical protein kinase C alpha type [K02677; EC 2.7.11.13]
  HRAS (138083238): GTPase HRas [K02833]
  SOS2 (138072822): son of sevenless [K03099]
  SOS1 (138073149): son of sevenless [K03099]
  PDGFA (138076081): platelet-derived growth factor subunit A [K04359]
  EGFR (138087135): epidermal growth factor receptor [K04361; EC 2.7.10.1]
  PDGFRA (138082240): platelet-derived growth factor receptor alpha [K04363; EC 2.7.10.1]
  GRB2 (138083143): growth factor receptor-bound protein 2 [K04364]
  RAF1 (138087579): RAF proto-oncogene serine/threonine-protein kinase [K04366; EC 2.7.11.1]
  MAP2K1 (138071502): mitogen-activated protein kinase kinase 1 [K04368; EC 2.7.12.2]
  MAP2K2 (138085478): mitogen-activated protein kinase kinase 2 [K04369; EC 2.7.12.2]
  MAPK3 (138075362): mitogen-activated protein kinase 1/3 [K04371; EC 2.7.11.24]
  MAPK1 (138093481): mitogen-activated protein kinase 1/3 [K04371; EC 2.7.11.24]
  MYC (138088435): Myc proto-oncogene protein [K04377]
  STMN1 (138075958): stathmin 1 [K04381]
  CRK (138083061): C-crk adapter molecule crk [K04438]
  CRKL (138093678): C-crk adapter molecule crk [K04438]
  RPS6KA5 (138074425): ribosomal protein S6 kinase alpha-5 [K04445; EC 2.7.11.1]
  TP53 (138083162): tumor protein p53 [K04451]
  MAPK7 (138082959): mitogen-activated protein kinase 7 [K04464; EC 2.7.11.24]
  CREBBP (138076099): E1A/CREB-binding protein [K04498; EC 2.3.1.48]
  EP300 (138077895): E1A/CREB-binding protein [K04498; EC 2.3.1.48]
  CCND1 (138082879): G1/S-specific cyclin-D1 [K04503]
  RHOA (138086902): Ras homolog gene family, member A [K04513]
  ROCK1 (138097654): Rho-associated protein kinase 1 [K04514; EC 2.7.11.39]
  BMPR2 (138076066): bone morphogenetic protein receptor type-2 [K04671; EC 2.7.11.30]
  STAT3 (138082881): signal transducer and activator of transcription 3 [K04692]
  SOCS1 (138077134): suppressor of cytokine signaling 1 [K04694]
  PIM1 (138069400): proto-oncogene serine/threonine-protein kinase Pim-1 [K04702; EC 2.7.11.1]
  ATM (138092613): serine-protein kinase ATM [K04728; EC 2.7.11.1]
  ERBB2 (138082889): receptor tyrosine-protein kinase erbB-2 [K05083; EC 2.7.10.1]
  ERBB3 (138078883): receptor tyrosine-protein kinase erbB-3 [K05084; EC 2.7.10.1]
  PDGFRB (138085317): platelet-derived growth factor receptor beta [K05089; EC 2.7.10.1]
  FGFR3 (138081943): fibroblast growth factor receptor 3 [K05094; EC 2.7.10.1]
  MET (138079844): proto-oncogene tyrosine-protein kinase Met [K05099; EC 2.7.10.1]
  VEGFA (138069266): vascular endothelial growth factor A [K05448]
  EFNA4 (138072819): ephrin-A [K05462]
  EFNA3 (138072820): ephrin-A [K05462]
  EFNA1 (138073356): ephrin-A [K05462]
  EFNA2 (138085185): ephrin-A [K05462]
  EFNA5 (138086610): ephrin-A [K05462]
  138079683: ATP-binding cassette, subfamily B (MDR/TAP), member 1 [K05658; EC 7.6.2.2]
  ABCB1 (138079983): ATP-binding cassette, subfamily B (MDR/TAP), member 1 [K05658; EC 7.6.2.2]
  ABCC1 (138076176): ATP-binding cassette, subfamily C (CFTR/MRP), member 1 [K05665; EC 7.6.2.3]
  RDX (138092951): radixin [K05762]
  PLCG2 (138096157): phosphatidylinositol phospholipase C, gamma-2 [K05859; EC 3.1.4.11]
  CDC25B (138091257): M-phase inducer phosphatase 2 [K05866; EC 3.1.3.48]
  CDC25C (138086073): M-phase inducer phosphatase 3 [K05867; EC 3.1.3.48]
  HDAC1 (138075432): histone deacetylase 1/2 [K06067; EC 3.5.1.98]
  HDAC2 (138089533): histone deacetylase 1/2 [K06067; EC 3.5.1.98]
  TNXB (138069705): tenascin [K06252]
  TNC (138081231): tenascin [K06252]
  TNR (138090440): tenascin [K06252]
  TNN (138090848): tenascin [K06252]
  CD44 (138092416): CD44 antigen [K06256]
  SHC1 (138074137): SHC-transforming protein 1 [K06279]
  ITGA5 (138077769): integrin alpha 5 [K06484]
  ITGB3 (138083664): integrin beta 3 [K06493]
  ABL1 (138087388): abelson tyrosine-protein kinase 1 [K06619; EC 2.7.10.2]
  E2F3 (138069709): transcription factor E2F3 [K06620]
  138081282: cyclin-dependent kinase inhibitor 2A [K06621]
  CDKN1B (138078462): cyclin-dependent kinase inhibitor 1B [K06624]
  CDKN1A (138098057): cyclin-dependent kinase inhibitor 1A [K06625]
  CCNE2 (138088588): G1/S-specific cyclin-E1 [K06626]
  CCNE1 (138096666): G1/S-specific cyclin-E1 [K06626]
  MDM2 (138077631): E3 ubiquitin-protein ligase Mdm2 [K06643; EC 2.3.2.27]
  CDC25A (138087621): M-phase inducer phosphatase 1 [K06645; EC 3.1.3.48]
  IRS2 (138089251): insulin receptor substrate 2 [K07187]
  MTOR (138090571): serine/threonine-protein kinase mTOR [K07203; EC 2.7.11.1]
  RPTOR (138082935): regulatory associated protein of mTOR [K07204]
  IKBKB (138077783): inhibitor of nuclear factor kappa-B kinase subunit beta [K07209; EC 2.7.11.10]
  CYP1B1 (138091753): cytochrome P450 family 1 subfamily B1 [K07410; EC 1.14.14.1]
  CYP24A1 (138091741): vitamin D3 24-hydroxylase [K07436; EC 1.14.15.16]
  VIM (138091059): vimentin [K07606]
  KRAS (138079170): GTPase KRas [K07827]
  NRAS (138070578): GTPase NRas [K07828]
  MMP16 (138088451): matrix metalloproteinase-16 (membrane-inserted) [K07996; EC 3.4.24.-]
  EZR (138089957): ezrin [K08007]
  DDIT4 (138087275): DNA-damage-inducible transcript 4 [K08270]
  ST14 (138084363): suppressor of tumorigenicity protein 14 [K08670; EC 3.4.21.109]
  HMGA2 (138079264): high mobility group AT-hook protein 2 [K09283]
  HOXD10 (138076746): homrobox protein Hox-D10 [K09295]
  ZEB1 (138091293): zinc finger homeobox protein 1 [K09299]
  E2F2 (138077035): transcription factor E2F2 [K09389]
  RASSF1 (138087018): Ras association domain-containing protein 1 [K09850]
  MDM4 (138090527): protein Mdm4 [K10127]
  SERPINB5 (138097672): serpin B5 [K10139]
  CCNG1 (138085279): cyclin G1 [K10145]
  TP63 (138082769): tumor protein p63 [K10149]
  CCND2 (138077929): G1/S-specific cyclin-D2 [K10151]
  TPM1 (138073534): tropomyosin 1 [K10373]
  UBE2I (138077212): SUMO-conjugating enzyme UBC9 [K10577]
  BRCA1 (138082685): breast cancer type 1 susceptibility protein [K10605; EC 2.3.2.27]
  HDAC4 (138070760): histone deacetylase 4/5 [K11406; EC 3.5.1.98]
  HDAC5 (138083059): histone deacetylase 4/5 [K11406; EC 3.5.1.98]
  SIRT1 (138087366): NAD-dependent protein deacetylase sirtuin 1 [K11411; EC 2.3.1.286]
  EZH2 (138080469): [histone H3]-lysine27 N-trimethyltransferase EZH2 [K11430; EC 2.1.1.356]
  BMI1 (138091060): polycomb group RING finger protein 4 [K11459]
  DICER1 (138095223): endoribonuclease Dicer [K11592; EC 3.1.26.-]
  PTGS2 (138090402): prostaglandin-endoperoxide synthase 2 [K11987; EC 1.14.99.1]
  TRIM71 (138086916): tripartite motif-containing protein 71 [K12035; EC 2.3.2.27]
  MARCKS (138089531): myristoylated alanine-rich C-kinase substrate [K12561]
  HNRNPK (138080665): heterogeneous nuclear ribonucleoprotein K [K12886]
  TGFB2 (138090495): transforming growth factor beta-2 [K13376]
  SLC7A1 (138089177): solute carrier family 7 (cationic amino acid transporter), member 1 [K13863]
  BAK1 (138069441): Bcl-2 homologous antagonist/killer [K14021]
  SLC45A3 (138090708): solute carrier family 45, member 3 [K15379]
  IRS1 (138075970): insulin receptor substrate 1 [K16172]
  BCL2L11 (138082513): Bcl-2-like protein 11 [K16341]
  THBS1 (138073694): thrombospondin 1 [K16857]
  PDCD4 (138070207): programmed cell death protein 4 [K16865]
  TIMP3 (138079276): metalloproteinase inhibitor 3 [K16866]
  SPRY2 (138089123): protein sprouty homolog 2 [K17383]
  PDGFB (138078402): platelet-derived growth factor subunit B [K17386]
  KIF23 (138073125): kinesin family member 23 [K17387]
  IGF2BP1 (138083253): insulin-like growth factor 2 mRNA-binding protein 1 [K17391]
  DNMT3A (138078771): DNA (cytosine-5)-methyltransferase 3 [K17398; EC 2.1.1.37]
  ZFPM2 (138088497): zinc finger protein ZFPM2 [K17442]
  SHC4 (138073913): SHC-transforming protein 4 [K17449]
  E2F1 (138091235): transcription factor E2F1 [K17454]
  RECK (138081059): reversion-inducing-cysteine-rich protein with kazal motifs [K17461]
  PRKCE (138091011): novel protein kinase C epsilon type [K18050; EC 2.7.11.13]
  PRKCB (138077147): classical protein kinase C beta type [K19662; EC 2.7.11.13]
  PRKCG (138095850): classical protein kinase C gamma type [K19663; EC 2.7.11.13]
  NOTCH2 (138069268): Notch 2 [K20994]
  NOTCH3 (138085346): Notch 3 [K20995]
  NOTCH4 (138069683): Notch 4 [K20996]
  FSCN1 (138075757): fascin 1 [K23551]
  ZEB2 (138077123): zinc finger homeobox protein 2 [K23560]

This pathway is MicroRNAs in cancer - Capricornis sumatraensis (Sumatran serow).
KEGG pathway csum05206
Class: Human Diseases > Cancer: overview
